A KEGG organism pathway
Organism: Paenibacillus bovis (Prokaryotes > Bacteria > Bacilli > Paenibacillus)
Derived from the reference map by orthology, which does not show that the pathway is active here.

Interactions and regulation (reference wiring, genes placed by orthology):
  AR543_13865 [penP] inhibits beta-Lactam antibiotics.
  beta-Lactam antibiotics inhibits AR543_17565 [pbp1b], AR543_15320 [pbp2A] and AR543_20765 [mrdA].
  beta-Lactam antibiotics indirectly activates AR543_17950 [oppA] group (AR543_17950 [oppA], AR543_17945 [oppB], AR543_17940 [oppC], AR543_17935 [oppF]).
  AR543_17950 [oppA] group indirectly activates AR543_17045 [nagZ].

Genes:
  AR543_17045: glycoside hydrolase [K01207; EC 3.2.1.52]
  AR543_17950: peptide-binding protein [K15580]
  AR543_17945: peptide ABC transporter permease [K15581]
  AR543_17940: diguanylate cyclase [K15582]
  AR543_17935: ABC transporter ATP-binding protein [K10823]
  AR543_13865: class A beta-lactamase [K17836; EC 3.5.2.6]
  AR543_17565: carboxypeptidase [K03693]
  AR543_15320: penicillin-binding protein [K12555; EC 2.4.99.28, 3.4.16.4]
  AR543_20765: cell division protein FtsI [K05515; EC 3.4.16.4]

The pathway described above: beta-Lactam resistance - Paenibacillus bovis
KEGG pathway pbv01501
Class: Human Diseases > Drug resistance: antimicrobial
